A KEGG organism pathway
Organism: Populus alba (white poplar) (Eukaryotes > Plants > Eudicots > Willow family)
Derived from the reference map by orthology, which does not show that the pathway is active here.

[Reactions]
- trans-2,3-Dehydroacyl-CoA => Acyl-CoA. Acyl-CoA + NADP+ <=> trans-2,3-Dehydroacyl-CoA + NADPH + H+ (R07162, EC 1.3.1.38). Catalysed by mitochondrial enoyl-[acyl-carrier protein] reductase / trans-2-enoyl-CoA reductase: 118045651.
- trans-Hex-2-enoyl-CoA => Hexanoyl-CoA. trans-Hex-2-enoyl-CoA + NADPH + H+ <=> Hexanoyl-CoA + NADP+ (R06985, EC 1.3.1.38). Catalysed by mitochondrial enoyl-[acyl-carrier protein] reductase / trans-2-enoyl-CoA reductase: 118045651.
- trans-Oct-2-enoyl-CoA => Octanoyl-CoA. Octanoyl-CoA + NADP+ <=> trans-Oct-2-enoyl-CoA + NADPH + H+ (R03776, EC 1.3.1.38). Catalysed by mitochondrial enoyl-[acyl-carrier protein] reductase / trans-2-enoyl-CoA reductase: 118045651.
- trans-Dec-2-enoyl-CoA => Decanoyl-CoA. Decanoyl-CoA + NADP+ <=> trans-Dec-2-enoyl-CoA + NADPH + H+ (R04753, EC 1.3.1.38). Catalysed by mitochondrial enoyl-[acyl-carrier protein] reductase / trans-2-enoyl-CoA reductase: 118045651.
- 2-trans-Dodecenoyl-CoA => Lauroyl-CoA. Lauroyl-CoA + NADP+ <=> 2-trans-Dodecenoyl-CoA + NADPH + H+ (R03856, EC 1.3.1.38). Catalysed by mitochondrial enoyl-[acyl-carrier protein] reductase / trans-2-enoyl-CoA reductase: 118045651.
- trans-Tetradec-2-enoyl-CoA => Tetradecanoyl-CoA. Tetradecanoyl-CoA + NADP+ <=> trans-Tetradec-2-enoyl-CoA + NADPH + H+ (R03989, EC 1.3.1.38). Catalysed by mitochondrial enoyl-[acyl-carrier protein] reductase / trans-2-enoyl-CoA reductase: 118045651.
- trans-Hexadec-2-enoyl-CoA => Palmitoyl-CoA. Palmitoyl-CoA + NADP+ <=> trans-Hexadec-2-enoyl-CoA + NADPH + H+ (R01278, EC 1.3.1.38). Catalysed by mitochondrial enoyl-[acyl-carrier protein] reductase / trans-2-enoyl-CoA reductase: 118045651.
- Palmitoyl-CoA => Hexadecanoic acid. Palmitoyl-CoA + H2O <=> CoA + Hexadecanoic acid (R01274, EC 3.1.2.2, 3.1.2.22). Catalysed by acyl-coenzyme A thioesterase 1/2/4: 118041654; palmitoyl-protein thioesterase: 118039109, 118042147.
- Malonyl-CoA + Very-long-chain acyl-CoA => Very-long-chain 3-oxoacyl-CoA. Very-long-chain acyl-CoA + Malonyl-CoA <=> Very-long-chain 3-oxoacyl-CoA + CO2 + CoA (R10825, EC 2.3.1.199). Catalysed by 3-ketoacyl-CoA synthase: 118030625, 118035714, 118039752, 118040217, 118041196, 118043638, 118043649, 118045662, 118045663, 118045665, 118048042, 118050320, 118051189, 118053423, 118053755, 118056375, 118056664, 118058895, 118059895, 118061283, 118061514, 118061515, 118061517, 118061632, 118063451.
- Very-long-chain 3-oxoacyl-CoA => Very-long-chain (3R)-3-hydroxyacyl-CoA. Very-long-chain (3R)-3-hydroxyacyl-CoA + NADP+ <=> Very-long-chain 3-oxoacyl-CoA + NADPH + H+ (R10826, EC 1.1.1.330). Catalysed by 17beta-estradiol 17-dehydrogenase / very-long-chain 3-oxoacyl-CoA reductase: 118033499, 118033507, 118053731, 118053739.
- Very-long-chain (3R)-3-hydroxyacyl-CoA => Very-long-chain trans-2,3-dehydroacyl-CoA. Very-long-chain (3R)-3-hydroxyacyl-CoA <=> Very-long-chain trans-2,3-dehydroacyl-CoA + H2O (R10827, EC 4.2.1.134). Catalysed by very-long-chain (3R)-3-hydroxyacyl-CoA dehydratase: 118045675, 118063184.
- Very-long-chain trans-2,3-dehydroacyl-CoA => Long-chain acyl-CoA. Very-long-chain acyl-CoA + NADP+ <=> Very-long-chain trans-2,3-dehydroacyl-CoA + NADPH + H+ (R10828, EC 1.3.1.93). Catalysed by very-long-chain enoyl-CoA reductase: 118052410, 118059725.
- Long-chain acyl-CoA => Long-chain fatty acid. Long-chain acyl-CoA + H2O <=> Long-chain fatty acid + CoA (R09450, EC 3.1.2.2). Catalysed by acyl-coenzyme A thioesterase 1/2/4: 118041654.

Name of this pathway: Fatty acid elongation - Populus alba (white poplar)
KEGG pathway palz00062
Class: Metabolism > Lipid metabolism

[Modules complete in this genome]
- Fatty acid elongation in endoplasmic reticulum (M00415)
